Pyridoxal 5'-phosphate biosynthesis in Amycolatopsis albispora

Class: Cofactor biosynthesis. Proteins placed by automatic annotation (unreviewed entries).

Member: pyridoxal 5'-phosphate synthase (glutamine hydrolyzing) (EC 4.3.3.6). Genes: pdxS (A4R43_04205, A0A344L1A5)
  aldehydo-D-ribose 5-phosphate + D-glyceraldehyde 3-phosphate + L-glutamine = pyridoxal 5'-phosphate + L-glutamate + phosphate + 3 H2O + H(+) [RHEA:31507]
Member: pyridoxal 5'-phosphate synthase (glutamine hydrolyzing) (EC 4.3.3.6); glutaminase (EC 3.5.1.2). Genes: pdxT (A4R43_04305, A0A344L1C1)
  aldehydo-D-ribose 5-phosphate + D-glyceraldehyde 3-phosphate + L-glutamine = pyridoxal 5'-phosphate + L-glutamate + phosphate + 3 H2O + H(+) [RHEA:31507]
  L-glutamine + H2O = L-glutamate + NH4(+) [RHEA:15889]
